Organism: Bacteroides xylanisolvens. Proteins placed by automatic annotation (unreviewed entries).

Sub-pathway: isocitrate from oxaloacetate
Step 1 of 2: citrate synthase (unknown stereospecificity) (EC 2.3.3.16); citrate (Si)-synthase (EC 2.3.3.1). Genes: GA574_19415 (A0A174KEK8)
  oxaloacetate + acetyl-CoA + H2O = citrate + CoA + H(+) [RHEA:16845]
Step 2 of 2: aconitate hydratase (EC 4.2.1.3). Genes: GA574_19405 (A0A6A2RSA7)
  citrate = D-threo-isocitrate [RHEA:10336]

Sub-pathway: succinate from succinyl-CoA (ligase route)
Step 1 of 1: succinate--CoA ligase (ADP-forming) (EC 6.2.1.5); succinate--CoA ligase (GDP-forming) (EC 6.2.1.4). Genes: sucD (GA574_18610, A0A412JB48), sucC (GA574_18605, A0A415FDF7)
  succinate + ATP + CoA = succinyl-CoA + ADP + phosphate [RHEA:17661]
  GTP + succinate + CoA = succinyl-CoA + GDP + phosphate [RHEA:22120]

Pathway: tricarboxylic acid cycle (carbohydrate metabolism) in Bacteroides xylanisolvens.
